Organism: Pusillibacter faecalis MM59, genome GCF_018408705.1 (Clostridia); 11 of 11 orthologous groups of one pathway present.

- MurA, UDP-N-acetylglucosamine enolpyruvyl transferase (COG0766; EC 2.5.1.7): KJS55_RS01315 (WP_187031230.1, 431 aa), KJS55_RS01985 (WP_187031785.1, 319 aa), KJS55_RS02040 (WP_187031718.1, 118 aa)
- MurB, UDP-N-acetylmuramate dehydrogenase (COG0812; 1.3.1.98): KJS55_RS00255 (WP_187028982.1, 307 aa)
- MurC, UDP-N-acetylmuramate-alanine ligase (COG0773; EC 6.3.2.8): KJS55_RS12435 (WP_213543418.1, 460 aa)
- MurD, UDP-N-acetylmuramoylalanine-D-glutamate ligase (COG0771; EC 6.3.2.9): KJS55_RS16050 (WP_213543862.1, 458 aa)
- MurE, UDP-N-acetylmuramyl tripeptide synthase (COG0769; EC 6.3.2.13): KJS55_RS02060 (WP_213542590.1, 482 aa), KJS55_RS08500 (WP_213543125.1, 442 aa)
- MurF, UDP-N-acetylmuramyl pentapeptide synthase (COG0770; EC 6.3.2.10): KJS55_RS11970 (WP_213543382.1, 457 aa)
- Rfe, UDP-N-acetylmuramyl pentapeptide phosphotransferase/UDP-N-acetylglucosamine-1-phosphate transferase (COG0472; EC 2.7.8.13): KJS55_RS02055 (WP_187031712.1, 328 aa), KJS55_RS17440 (WP_228300599.1, 384 aa)
- MurG, UDP-N-acetylglucosamine:LPS N-acetylglucosamine transferase (COG0707; EC 2.4.1.227): KJS55_RS02045 (WP_187031716.1, 378 aa)
- MurI, Glutamate racemase (COG0796; EC 5.1.1.3): KJS55_RS06180 (WP_187027890.1, 271 aa), KJS55_RS09860 (WP_213543257.1, 220 aa)
- DdlA, D-alanine-D-alanine ligase (COG1181; EC 6.3.2.4): KJS55_RS06305 (WP_213542942.1, 344 aa), KJS55_RS11965 (WP_213543381.1, 355 aa)
- Alr, Alanine racemase (COG0787; EC 5.1.1.1): KJS55_RS06315 (WP_187027867.1, 459 aa), KJS55_RS07950 (WP_187030253.1, 385 aa), KJS55_RS16235 (WP_187031947.1, 389 aa)

Pathway or system: Mureine biosynthesis.
